Protein homeostasis > ubiquitin-proteasome system > 26S proteasome > 20S core particle > alpha-type components > component alpha type-7
Phyllostachys edulis, MapMan bin assignment (PLAZA 5.0)

Identifier: 19.2.5.1.1.7
Parent bin: Protein homeostasis > ubiquitin-proteasome system > 26S proteasome > 20S core particle > alpha-type components

Genes assigned to this bin (3):
- PH02Gene03755
- PH02Gene02385
- PH02Gene05584
